Phosphatidylglycerol biosynthesis in Schizosaccharomyces japonicus yFS275

Class: Phospholipid metabolism. Proteins placed by automatic annotation (unreviewed entries).

Sub-pathway: phosphatidylglycerol from CDP-diacylglycerol
Step 1 of 2: CDP-diacylglycerol--glycerol-3-phosphate 1-phosphatidyltransferase (EC 2.7.8.5). Genes: pgs1 (SJAG_00168, B6JXM8)
  a CDP-1,2-diacyl-sn-glycerol + sn-glycerol 3-phosphate = a 1,2-diacyl-sn-glycero-3-phospho-(1'-sn-glycero-3'-phosphate) + CMP + H(+) [RHEA:12593]
